Pathway: Phenylalanine, tyrosine and tryptophan biosynthesis - Cereibacter azotoformans
KEGG pathway cazt00400
Organism: Cereibacter azotoformans (Prokaryotes > Bacteria > Alphaproteobacteria > Cereibacter)
Projected from a reference pathway through KEGG orthologs, so not all of it need apply to this organism.
Class: Metabolism > Amino acid metabolism

Shikimate pathway, phosphoenolpyruvate + erythrose-4P => chorismate (module M00022, complete in this genome)
(1) Phosphoenolpyruvate + D-Erythrose 4-phosphate => 2-Dehydro-3-deoxy-D-arabino-heptonate 7-phosphate. Phosphoenolpyruvate + D-Erythrose 4-phosphate + H2O <=> 2-Dehydro-3-deoxy-D-arabino-heptonate 7-phosphate + Orthophosphate (R01826, EC 2.5.1.54). Catalysed by 3-deoxy-7-phosphoheptulonate synthase: LV780_05145.
(2) 2-Dehydro-3-deoxy-D-arabino-heptonate 7-phosphate => 3-Dehydroquinate. 2-Dehydro-3-deoxy-D-arabino-heptonate 7-phosphate <=> 3-Dehydroquinate + Orthophosphate (R03083, EC 4.2.3.4). Catalysed by 3-dehydroquinate synthase: aroB (LV780_06895).
(3) 3-Dehydroquinate <=> 3-Dehydroshikimate. 3-Dehydroquinate <=> 3-Dehydroshikimate + H2O (R03084, EC 4.2.1.10). Catalysed by 3-dehydroquinate dehydratase II: aroQ (LV780_15790).
(4) 3-Dehydroshikimate <=> Shikimate. Shikimate + NADP+ <=> 3-Dehydroshikimate + NADPH + H+ (R02413, EC 1.1.1.25). Catalysed by shikimate dehydrogenase: LV780_14685.
(5) Shikimate => Shikimate 3-phosphate. ATP + Shikimate <=> ADP + Shikimate 3-phosphate (R02412, EC 2.7.1.71). Catalysed by shikimate kinase: LV780_06900.
(6) Shikimate 3-phosphate <=> 5-O-(1-Carboxyvinyl)-3-phosphoshikimate. Phosphoenolpyruvate + Shikimate 3-phosphate <=> Orthophosphate + 5-O-(1-Carboxyvinyl)-3-phosphoshikimate (R03460, EC 2.5.1.19). Catalysed by 3-phosphoshikimate 1-carboxyvinyltransferase: aroA (LV780_16270).
(7) 5-O-(1-Carboxyvinyl)-3-phosphoshikimate => Chorismate. 5-O-(1-Carboxyvinyl)-3-phosphoshikimate <=> Chorismate + Orthophosphate (R01714, EC 4.2.3.5). Catalysed by chorismate synthase: aroC (LV780_14045).

Tryptophan biosynthesis, chorismate => tryptophan (module M00023, complete in this genome)
(1) Chorismate => Anthranilate. Chorismate + Ammonia <=> Anthranilate + Pyruvate + H2O (R00985, EC 4.1.3.27). Catalysed by anthranilate synthase component I: trpE (LV780_12120); anthranilate synthase component II: LV780_12130. Alternatively: Chorismate + L-Glutamine <=> Anthranilate + Pyruvate + L-Glutamate (R00986, EC 4.1.3.27). Catalysed by anthranilate synthase component I: trpE; anthranilate synthase component II: LV780_12130.
(2) Anthranilate <=> N-(5-Phospho-D-ribosyl)anthranilate. N-(5-Phospho-D-ribosyl)anthranilate + Diphosphate <=> Anthranilate + 5-Phospho-alpha-D-ribose 1-diphosphate (R01073, EC 2.4.2.18). Catalysed by anthranilate phosphoribosyltransferase: trpD (LV780_12135).
(3) N-(5-Phospho-D-ribosyl)anthranilate <=> 1-(2-Carboxyphenylamino)-1-deoxy-D-ribulose 5-phosphate (R03509, EC 5.3.1.24). Catalysed by phosphoribosylanthranilate isomerase: LV780_16245.
(4) 1-(2-Carboxyphenylamino)-1-deoxy-D-ribulose 5-phosphate <=> Indoleglycerol phosphate. 1-(2-Carboxyphenylamino)-1-deoxy-D-ribulose 5-phosphate <=> Indoleglycerol phosphate + CO2 + H2O (R03508, EC 4.1.1.48). Catalysed by indole-3-glycerol phosphate synthase: trpC (LV780_12140).
(5) Indoleglycerol phosphate <=> L-Tryptophan. L-Serine + Indoleglycerol phosphate <=> L-Tryptophan + D-Glyceraldehyde 3-phosphate + H2O (R02722, EC 4.2.1.20). Catalysed by tryptophan synthase alpha chain: trpA (LV780_01535); tryptophan synthase beta chain: trpB (LV780_13045), trpB (LV780_16235).

Phenylalanine biosynthesis, chorismate => phenylpyruvate => phenylalanine (module M00024, complete in this genome)
(1) Chorismate <=> Prephenate (R01715, EC 5.4.99.5). Catalysed by chorismate mutase: LV780_00705.
(2) Prephenate => Phenylpyruvate. Prephenate <=> Phenylpyruvate + H2O + CO2 (R01373, EC 4.2.1.51). Catalysed by prephenate dehydratase: LV780_02325.
(3) Phenylpyruvate <=> L-Phenylalanine. L-Phenylalanine + 2-Oxoglutarate <=> Phenylpyruvate + L-Glutamate (R00694, EC 2.6.1.1, 2.6.1.57, 2.6.1.9). Catalysed by aspartate aminotransferase: LV780_01850, LV780_09185; histidinol-phosphate aminotransferase: hisC (LV780_09965), LV780_12210; aromatic-amino-acid transaminase: LV780_00535.

Tyrosine biosynthesis, chorismate => arogenate => tyrosine (module M00040, complete in this genome)
(1) Chorismate <=> Prephenate. Reaction R01715 (LV780_00705), as in step 1 of module M00024.
(2) Prephenate => L-Arogenate. Oxaloacetate + L-Arogenate <=> L-Aspartate + Prephenate (R01731, EC 2.6.1.57). Catalysed by aromatic-amino-acid transaminase: LV780_00535.
(3) L-Arogenate => L-Tyrosine. L-Arogenate + NAD+ <=> L-Tyrosine + CO2 + NADH + H+ (R00732, EC 1.3.1.43). Catalysed by cyclohexadieny/prephenate dehydrogenase: LV780_09960.

Tyrosine biosynthesis, chorismate => HPP => tyrosine (module M00025, partly present)
(1) Chorismate <=> Prephenate. Reaction R01715 (LV780_00705), as in step 1 of module M00024.
(2) Prephenate <=> 3-(4-Hydroxyphenyl)pyruvate. Prephenate + NAD+ <=> 3-(4-Hydroxyphenyl)pyruvate + CO2 + NADH + H+ (R01728, EC 1.3.1.12). Catalysed by cyclohexadieny/prephenate dehydrogenase: LV780_09960.
(3) 3-(4-Hydroxyphenyl)pyruvate <=> L-Tyrosine. L-Tyrosine + 2-Oxoglutarate <=> 3-(4-Hydroxyphenyl)pyruvate + L-Glutamate (R00734, EC 2.6.1.1, 2.6.1.57, 2.6.1.9). Catalysed by aspartate aminotransferase: LV780_01850, LV780_09185; histidinol-phosphate aminotransferase: hisC, LV780_12210; aromatic-amino-acid transaminase: LV780_00535.

Further reactions
- L-Arogenate => L-Phenylalanine. L-Arogenate <=> L-Phenylalanine + H2O + CO2 (R00691, EC 4.2.1.51). Catalysed by prephenate dehydratase: LV780_02325.
- Indoleglycerol phosphate <=> Indole. Indoleglycerol phosphate <=> Indole + D-Glyceraldehyde 3-phosphate (R02340, EC 4.2.1.20). Catalysed by tryptophan synthase alpha chain: trpA; tryptophan synthase beta chain: trpB.
- Indole => L-Tryptophan. L-Serine + Indole <=> L-Tryptophan + H2O (R00674, EC 4.2.1.20). Catalysed by tryptophan synthase alpha chain: trpA; tryptophan synthase beta chain: trpB.

Modules complete in this genome
- Shikimate pathway, phosphoenolpyruvate + erythrose-4P => chorismate (M00022)
- Tryptophan biosynthesis, chorismate => tryptophan (M00023)
- Phenylalanine biosynthesis, chorismate => phenylpyruvate => phenylalanine (M00024)
- Tyrosine biosynthesis, chorismate => arogenate => tyrosine (M00040)
